L-leucine biosynthesis in Paenibacillus cellulosilyticus

Class: Amino-acid biosynthesis. Proteins placed by automatic annotation (unreviewed entries).

Sub-pathway: L-leucine from 3-methyl-2-oxobutanoate
Step 1 of 4: 2-isopropylmalate synthase (EC 2.3.3.13). Genes: leuA (DFQ01_12458, A0A2V2YN31)
  3-methyl-2-oxobutanoate + acetyl-CoA + H2O = (2S)-2-isopropylmalate + CoA + H(+) [RHEA:21524]
Step 2 of 4: 3-isopropylmalate dehydratase (EC 4.2.1.33). Genes: leuC (DFQ01_10448, A0A2V2YX73), leuD (DFQ01_10447, A0A2V2Z4U7)
  (2R,3S)-3-isopropylmalate = (2S)-2-isopropylmalate [RHEA:32287]
Step 3 of 4: 3-isopropylmalate dehydrogenase (EC 1.1.1.85). Genes: leuB (DFQ01_102358, A0A2V2YYN1)
  (2R,3S)-3-isopropylmalate + NAD(+) = 4-methyl-2-oxopentanoate + CO2 + NADH [RHEA:32271]
Step 4 of 4: branched-chain-amino-acid transaminase (EC 2.6.1.42). Genes: DFQ01_105256 (A0A2V2YWC9)
  L-isoleucine + 2-oxoglutarate = (S)-3-methyl-2-oxopentanoate + L-glutamate [RHEA:24801]
  L-valine + 2-oxoglutarate = 3-methyl-2-oxobutanoate + L-glutamate [RHEA:24813]
  L-leucine + 2-oxoglutarate = 4-methyl-2-oxopentanoate + L-glutamate [RHEA:18321]

Not placed at a step:
Other members. Genes: DFQ01_1344 (A0A2V2YKL5)
